Fatty acid biosynthesis in Erysipelatoclostridium sp1 (metagenomic species pangenome msp_0188)
Subsystem of Gut microbiome atlas model msp_0188, a genome-scale metabolic model of Erysipelatoclostridium sp1 (metagenomic species pangenome msp_0188). It holds 49 reactions.
The model file names no subsystems; reactions are grouped by the subsystem or pathway that their identifiers have in BiGG, VMH, KEGG or MetaCyc, so a group may be only a fragment of its pathway.

- ATP + Acetyl-CoA + H2CO3 ⇌ ADP + Phosphate + H+ + Malonyl-CoA in the cytosol. Acetyl-CoA:carbon-dioxide ligase (ADP-forming) (EC 6.4.1.2), no gene assigned.
- Malonyl-CoA + ACP ⇌ CoA + Malonyl-acyl-carrierprotein- in the cytosol. malonyl-ACP:[acyl-carrier-protein] transferase (EC 2.3.1.0, 2.3.1.39, 2.3.1.85, 2.3.1.86), no gene assigned.
- H+ + Octanoyl-ACP + Malonyl-acyl-carrierprotein- → CO2 + 3-oxodecanoyl-acp + ACP in the cytosol. Octanoyl-[acyl-carrier protein]:malonyl-[acyl-carrier-protein] (EC 2.3.1.41, 2.3.1.85, 2.3.1.86, 2.3.1.179, 2.3.1.180), no gene assigned.
- NADPH + H+ + 3-oxodecanoyl-acp → NADP + (R)-3-Hydroxydecanoyl-[acyl-carrier protein] in the cytosol. (3R)-3-Hydroxydecanoyl-[acyl-carrier-protein]:NADP+ oxidoreductase (EC 1.1.1.100, 2.3.1.85, 2.3.1.86), no gene assigned.
- (R)-3-Hydroxydecanoyl-[acyl-carrier protein] ⇌ H2O + (2E)-Decenoyl-[acp] in the cytosol. (3R)-3-Hydroxybutanoyl-[acyl-carrier-protein] hydro-lyase (EC 2.3.1.85, 2.3.1.86, 4.2.1.58, 4.2.1.60, 4.2.1.61), no gene assigned.
- NADH + H+ + (2E)-Decenoyl-[acp] → NAD + Decanoyl-ACP in the cytosol. Decanoyl-[acyl-carrier protein]:malonyl-CoA (EC 1.3.1.9, 2.3.1.86), no gene assigned.
- H+ + Decanoyl-ACP + Malonyl-acyl-carrierprotein- → CO2 + 3-oxododecanoyl-acp + ACP in the cytosol. Decanoyl-[acyl-carrier protein]:malonyl-[acyl-carrier-protein] (EC 2.3.1.41, 2.3.1.85, 2.3.1.86, 2.3.1.179, 2.3.1.180), no gene assigned.
- NADPH + H+ + 3-oxododecanoyl-acp → NADP + D-3-Hydroxydodecanoyl-[acp] in the cytosol. (3R)-3-Hydroxydodecanoyl-[acyl-carrier-protein]:NADP+ oxidoreductase (EC 1.1.1.100, 2.3.1.85, 2.3.1.86), no gene assigned.
- D-3-Hydroxydodecanoyl-[acp] ⇌ H2O + (2E)-Dodecenoyl-[acp] in the cytosol. (3R)-3-Hydroxybutanoyl-[acyl-carrier-protein] hydro-lyase (EC 2.3.1.85, 2.3.1.86, 4.2.1.58, 4.2.1.60, 4.2.1.61), no gene assigned.
- NADH + H+ + (2E)-Dodecenoyl-[acp] → NAD + Dodecanoyl-ACP in the cytosol. Dodecanoyl-[acyl-carrier protein]:malonyl-CoA (EC 1.3.1.9, 2.3.1.86), no gene assigned.
- H+ + Dodecanoyl-ACP + Malonyl-acyl-carrierprotein- → CO2 + 3-oxotetradecanoyl-acp + ACP in the cytosol. dodecanoyl-[acyl-carrier-protein]:malonyl-[acyl-carrier-protein] (EC 2.3.1.41, 2.3.1.85, 2.3.1.86, 2.3.1.179, 2.3.1.180), no gene assigned.
- NADPH + H+ + 3-oxotetradecanoyl-acp → NADP + HMA in the cytosol. (3R)-3-Hydroxytetradecanoyl-[acyl-carrier-protein]:NADP+ (EC 1.1.1.100, 2.3.1.85, 2.3.1.86), no gene assigned.
- HMA ⇌ H2O + (2E)-Tetradecenoyl-[acp] in the cytosol. (3R)-3-Hydroxypalmitoyl-[acyl-carrier-protein] hydro-lyase (EC 2.3.1.85, 2.3.1.86, 4.2.1.61), no gene assigned.
- NADH + H+ + (2E)-Tetradecenoyl-[acp] → NAD + Myristoyl-ACP in the cytosol. Tetradecanoyl-[acyl-carrier protein]:malonyl-CoA (EC 1.3.1.9, 2.3.1.86), no gene assigned.
- H+ + Myristoyl-ACP + Malonyl-acyl-carrierprotein- → CO2 + 3-oxohexadecanoyl-acp + ACP in the cytosol. Tetradecanoyl-[acyl-carrier protein]:malonyl-[acyl-carrier-protein] (EC 2.3.1.41, 2.3.1.85, 2.3.1.86, 2.3.1.179, 2.3.1.180), no gene assigned.
- NADPH + H+ + 3-oxohexadecanoyl-acp → NADP + R-3-hydroxypalmitoyl-acyl-carrierprotein- in the cytosol. (3R)-3-Hydroxypalmitoyl-[acyl-carrier-protein]:NADP+ oxidoreductase (EC 1.1.1.100, 2.3.1.85, 2.3.1.86), no gene assigned.
- R-3-hydroxypalmitoyl-acyl-carrierprotein- ⇌ H2O + (2E)-Hexadecenoyl-[acp] in the cytosol. (3R)-3-Hydroxypalmitoyl-[acyl-carrier-protein] hydro-lyase (EC 2.3.1.85, 2.3.1.86, 4.2.1.61), no gene assigned.
- NADH + H+ + (2E)-Hexadecenoyl-[acp] → NAD + hexadecanoyl-acp in the cytosol. Hexadecanoyl-[acyl-carrier protein]:malonyl-CoA (EC 1.3.1.9, 2.3.1.86), no gene assigned.
- H2O + hexadecanoyl-acp → H+ + Palmitate + ACP in the cytosol. Oleoyl-[acyl-carrier-protein] hydrolase (EC 2.3.1.85, 3.1.2.14), no gene assigned.
- ATP + CoA + H+ + Palmitate → PPi + AMP + Palmitoyl-CoA in the cytosol. Palmitate:CoA ligase (AMP-forming) (EC 6.2.1.3), no gene assigned.
- Acetyl-CoA + ACP ⇌ CoA + Acetyl-ACP in the cytosol. acetyl-CoA:[acyl-carrier-protein] S-acetyltransferase (EC 2.3.1.179, 2.3.1.180, 2.3.1.38, 2.3.1.41, 2.3.1.85, 2.3.1.86), no gene assigned.
- H+ + Malonyl-acyl-carrierprotein- + Acetyl-ACP → CO2 + Acetoacetyl-ACP + ACP in the cytosol. Acyl-[acyl-carrier-protein]:malonyl-[acyl-carrier-protein] (EC 2.3.1.41, 2.3.1.85, 2.3.1.86, 2.3.1.179, 2.3.1.180), no gene assigned.
- NADP + (R)-3-Hydroxybutanoyl-[acyl-carrier protein] ⇌ NADPH + H+ + Acetoacetyl-ACP in the cytosol. (3R)-3-Hydroxybutanoyl-[acyl-carrier protein]:NADP+ oxidoreductase (EC 1.1.1.100, 2.3.1.85, 2.3.1.86), no gene assigned.
- NADPH + H+ + (2E)-Hexadecenoyl-[acp] → NADP + hexadecanoyl-acp in the cytosol. Hexadecanoyl-[acyl-carrier protein:malonyl-CoA (EC 1.3.1.10, 2.3.1.85), no gene assigned.
- H2O + Myristoyl-ACP → H+ + Myristic acid + ACP in the cytosol. fatty-acyl-ACP hydrolase (EC 3.1.2.14), no gene assigned.
- NADPH + H+ + (2E)-Tetradecenoyl-[acp] → NADP + Myristoyl-ACP in the cytosol. Tetradecanoyl-[acyl-carrier protein]:malonyl-CoA (EC 1.3.1.10, 2.3.1.85), no gene assigned.
- H2O + Dodecanoyl-ACP → H+ + ddca + ACP in the cytosol. Dodecanoyl-[acyl-carrier-protein] hydrolase (EC 3.1.2.21, 3.1.2.14), no gene assigned.
- NADPH + H+ + (2E)-Dodecenoyl-[acp] → NADP + Dodecanoyl-ACP in the cytosol. Dodecanoyl-[acyl-carrier protein]: malonyl-CoA (EC 1.3.1.10, 2.3.1.85), no gene assigned.
- H2O + Decanoyl-ACP → H+ + Decanoate + ACP in the cytosol. fatty-acyl-ACP hydrolase (EC 3.1.2.14, 3.1.2.-), no gene assigned.
- NADPH + H+ + (2E)-Decenoyl-[acp] → NADP + Decanoyl-ACP in the cytosol. Decanoyl-[acyl-carrier protein]:malonyl-CoA (EC 1.3.1.10, 2.3.1.85), no gene assigned.
- H+ + Butyryl-ACP + Malonyl-acyl-carrierprotein- → CO2 + 3-Oxohexanoyl-[acp] + ACP in the cytosol. butyryl-[acyl-carrier protein]:malonyl-[acyl-carrier-protein] (EC 2.3.1.41, 2.3.1.85, 2.3.1.86, 2.3.1.179, 2.3.1.180), no gene assigned.
- NADPH + H+ + 3-Oxohexanoyl-[acp] → NADP + D-3-Hydroxyhexanoyl-[acp] in the cytosol. (3R)-3-Hydroxyhexanoyl-[acyl-carrier-protein]:NADP+ oxidoreductase (EC 1.1.1.100, 2.3.1.85, 2.3.1.86), no gene assigned.
- D-3-Hydroxyhexanoyl-[acp] ⇌ H2O + (2E)-Hexenoyl-[acp] in the cytosol. (3R)-3-Hydroxybutanoyl-[acyl-carrier-protein] hydro-lyase (EC 2.3.1.85, 2.3.1.86, 4.2.1.58), no gene assigned.
- NADH + H+ + (2E)-Hexenoyl-[acp] → NAD + Hexanoyl-ACP in the cytosol. Hexanoyl-[acyl-carrier protein]:malonyl-CoA (EC 1.3.1.9, 2.3.1.86), no gene assigned.
- H+ + Hexanoyl-ACP + Malonyl-acyl-carrierprotein- → CO2 + 3-oxooctanoyl-acp + ACP in the cytosol. hexanoyl-[acyl-carrier protein]:malonyl-[acyl-carrier-protein] (EC 2.3.1.41, 2.3.1.85, 2.3.1.86, 2.3.1.179, 2.3.1.180), no gene assigned.
- NADPH + H+ + 3-oxooctanoyl-acp → NADP + (R)-3-Hydroxyoctanoyl-[acyl-carrier protein] in the cytosol. (3R)-3-Hydroxyoctanoyl-[acyl-carrier-protein]:NADP+ oxidoreductase (EC 1.1.1.100, 2.3.1.85, 2.3.1.86), no gene assigned.
- (R)-3-Hydroxyoctanoyl-[acyl-carrier protein] ⇌ H2O + (2E)-Octenoyl-[acp] in the cytosol. (3R)-3-Hydroxybutanoyl-[acyl-carrier-protein] hydro-lyase (EC 2.3.1.85, 2.3.1.86, 4.2.1.58, 4.2.1.59, 4.2.1.61), no gene assigned.
- NADH + H+ + (2E)-Octenoyl-[acp] → NAD + Octanoyl-ACP in the cytosol. Octanoyl-[acyl-carrier protein]:malonyl-CoA (EC 1.3.1.9, 2.3.1.86), no gene assigned.
- H2O + Octanoyl-ACP → H+ + octanoate + ACP in the cytosol. fatty-acyl-ACP hydrolase (EC 3.1.2.14, 3.1.2.-), no gene assigned.
- NADPH + H+ + (2E)-Octenoyl-[acp] → NADP + Octanoyl-ACP in the cytosol. Octanoyl-[acyl-carrier protein]:malonyl-CoA (EC 1.3.1.10, 2.3.1.85), no gene assigned.
- NADPH + H+ + (2E)-Hexenoyl-[acp] → NADP + Hexanoyl-ACP in the cytosol. Hexanoyl-[acyl-carrier protein]:oxoacyl- and enoyl-reducing and (EC 1.3.1.10, 2.3.1.85), no gene assigned.
- (R)-3-Hydroxybutanoyl-[acyl-carrier protein] ⇌ H2O + But-2-enoyl-[acyl-carrier protein] in the cytosol. (3R)-3-Hydroxybutanoyl-[acyl-carrier-protein] hydro-lyase (EC 4.2.1.58), no gene assigned.
- NADH + H+ + But-2-enoyl-[acyl-carrier protein] → NAD + Butyryl-ACP in the cytosol. Butyryl-[acyl-carrier protein]:malonyl-CoA (EC 1.3.1.9, 2.3.1.86), no gene assigned.
- NADPH + H+ + But-2-enoyl-[acyl-carrier protein] → NADP + Butyryl-ACP in the cytosol. Butyryl-[acyl-carrier protein]:malonyl-CoA (EC 1.3.1.10), no gene assigned.
- H2O + Octadecenoyl-ACP → H+ + Oleate + ACP in the cytosol. Oleoyl-[acyl-carrier-protein] hydrolase (EC 3.1.2.14), no gene assigned.
- NADPH + H+ + 3-Oxostearoyl-[acp] → NADP + 3-Hydroxystearoyl-[acp] in the cytosol. 3oxoacyl-acp reductase (c18:0) (EC 1.1.1.100), no gene assigned.
- H2O + (2E)-Octadecenoyl-[acp] → 3-Hydroxystearoyl-[acp] in the cytosol. 3hydroxyacyl-acp dehydratase (c18:0) (EC 4.2.1.-), no gene assigned.
- NADH + H+ + (2E)-Octadecenoyl-[acp] → NAD + Stearoyl-[acyl-carrier protein] in the cytosol. rxn07579 (EC 1.3.1.-), no gene assigned.
- H2O + Octadecanoyl-ACP → H+ + ocdca + ACP in the cytosol. fatty-acyl-ACP hydrolase (EC 3.1.2.14), no gene assigned.